FAD biosynthesis in Suicoccus acidiformans

Class: Cofactor biosynthesis. Proteins placed by automatic annotation (unreviewed entries).

Sub-pathway: FAD from FMN
Step 1 of 1: FAD synthase (EC 2.7.7.2); riboflavin kinase (EC 2.7.1.26). Genes: ribF (CL176_05390, A0A347WNR1)
  FMN + ATP + H(+) = FAD + diphosphate [RHEA:17237]
  riboflavin + ATP = FMN + ADP + H(+) [RHEA:14357]
